MapMan bin: Cellular respiration > oxidative phosphorylation > cytochrome c > CCM cytochrome c maturation system (system I) > apocytochrome-heme assembly complex > component CcmFc
Species: Cucumis sativus
Database: MapMan bin assignment (MapMan store resource 536)
Identifier: 2.4.4.2.3.1
Parent bin: Cellular respiration > oxidative phosphorylation > cytochrome c > CCM cytochrome c maturation system (system I) > apocytochrome-heme assembly complex

Genes assigned to this bin (1):
- yp_004849321.1
